A KEGG organism pathway
Organism: Enterococcus raffinosus (Prokaryotes > Bacteria > Bacilli > Enterococcus)
Projected from a reference pathway through KEGG orthologs, so not all of it need apply to this organism.

Reactions
* Oxaloacetate + Propanoyl-CoA <=> 2-Methylcitrate. 2-Methylcitrate + CoA <=> Propanoyl-CoA + Oxaloacetate + H2O (R00931, EC 2.3.3.5). Catalysed by 2-methylcitrate synthase: J9537_09090.
* (Z)-But-2-ene-1,2,3-tricarboxylate <=> (2S,3R)-3-Hydroxybutane-1,2,3-tricarboxylate. (2S,3R)-3-Hydroxybutane-1,2,3-tricarboxylate <=> (Z)-But-2-ene-1,2,3-tricarboxylate + H2O (R04425, EC 4.2.1.99). Catalysed by aconitate hydratase A / 2-methylisocitrate dehydratase: acnA (J9537_09095).
* Propanoyl phosphate <=> Propanoyl-CoA. Propanoyl-CoA + Orthophosphate <=> Propanoyl phosphate + CoA (R00921, EC 2.3.1.222, 2.3.1.8). Catalysed by phosphate acetyltransferase: pta (J9537_05490); phosphate propanoyltransferase: pduL (J9537_04830).
* 2-Oxobutanoate <=> Propanoyl-CoA. 2-Oxobutanoate + CoA <=> Propanoyl-CoA + Formate (R06987, EC 2.3.1.54). Catalysed by formate C-acetyltransferase: pflB (J9537_02920), pflB (J9537_06770).
* Enzyme N6-(dihydrolipoyl)lysine => Enzyme N6-(lipoyl)lysine. Enzyme N6-(dihydrolipoyl)lysine + NAD+ <=> Enzyme N6-(lipoyl)lysine + NADH + H+ (R07618, EC 1.8.1.4). Catalysed by dihydrolipoyl dehydrogenase: lpdA (J9537_00465), lpdA (J9537_08120).
* Propanoate <=> Propanoyl phosphate. ATP + Propanoate <=> ADP + Propanoyl phosphate (R01353, EC 2.7.2.1, 2.7.2.15). Catalysed by acetate kinase: J9537_04765; propionate kinase: J9537_04870.
* Propanoate => Acrylic acid. Propanoate + NAD+ <=> Acrylic acid + NADH + H+ (R13136, EC 1.3.1.125). Catalysed by acrylate reductase: J9537_10830.
* Propenoyl-CoA => Propanoyl-CoA. Propanoyl-CoA + NADP+ <=> Propenoyl-CoA + NADPH + H+ (R00919, EC 1.3.1.-). Catalysed by acrylyl-CoA reductase (NADPH): J9537_05565, J9537_18075.
* Acetyl-CoA => Malonyl-CoA. ATP + Acetyl-CoA + HCO3- <=> ADP + Orthophosphate + Malonyl-CoA (R00742, EC 6.4.1.2). Catalysed by acetyl-CoA carboxylase, biotin carboxylase subunit: J9537_09805; acetyl-CoA carboxylase carboxyl transferase subunit alpha: J9537_09795; acetyl-CoA carboxylase carboxyl transferase subunit beta: J9537_09800; acetyl-CoA carboxylase biotin carboxyl carrier protein: accB (J9537_09815).
* 2-Hydroxybutanoic acid <=> 2-Oxobutanoate. 2-Hydroxybutanoic acid + NAD+ <=> 2-Oxobutanoate + NADH + H+ (R01000, EC 1.1.1.27). Catalysed by L-lactate dehydrogenase: J9537_05425, J9537_13100.
* Hydroxyacetone => Propane-1,2-diol. Propane-1,2-diol + NAD+ <=> Hydroxyacetone + NADH + H+ (R10717, EC 1.1.1.6). Catalysed by glycerol dehydrogenase: J9537_02200, J9537_08595.
* Propane-1,2-diol <=> (S)-Lactaldehyde. Propane-1,2-diol + NAD+ <=> (S)-Lactaldehyde + NADH + H+ (R02257, EC 1.1.1.77). Catalysed by lactaldehyde reductase: fucO (J9537_12675).
* (S)-Lactaldehyde <=> Methylglyoxal. (S)-Lactaldehyde + NADP+ <=> Methylglyoxal + NADPH + H+ (R02260, EC 1.1.1.283). Catalysed by methylglyoxal/glyoxal reductase: J9537_05920, J9537_13830, J9537_13970.
* (S)-Lactaldehyde <=> Methylglyoxal. (S)-Lactaldehyde + NAD+ <=> Methylglyoxal + NADH + H+ (R10715, EC 1.1.1.6). Catalysed by glycerol dehydrogenase: J9537_02200, J9537_08595.
* Propane-1,2-diol => Propanal. Propane-1,2-diol <=> Propanal + H2O (R02376, EC 4.2.1.28). Catalysed by propanediol dehydratase large subunit: J9537_04795; propanediol dehydratase medium subunit: J9537_04800; propanediol dehydratase small subunit: J9537_04805.
* Propanal => Propane-1-ol. Propane-1-ol + NAD+ <=> Propanal + NADH + H+ (R02377, EC 1.1.1.202). Catalysed by 1-propanol dehydrogenase: J9537_04860.
* Propanal => Propanoyl-CoA. Propanal + NAD+ + CoA <=> Propanoyl-CoA + NADH + H+ (R09097, EC 1.2.1.87). Catalysed by propionaldehyde dehydrogenase: J9537_04855.

Compounds on the reference map, across all species
Acetyl-CoA; Oxaloacetate; Succinate; Thiamin diphosphate; Malonyl-CoA; Succinyl-CoA; beta-Alanine; Propanoyl-CoA; 2-Oxobutanoate; Glycerone phosphate; Propanoate; (S)-Lactate; 3-Oxopropanoate; (S)-Lactaldehyde; Propanal; Acrylic acid; Methylglyoxal; Propane-1,2-diol; (S)-Methylmalonyl-CoA; Propynoate; Lactoyl-CoA; Propenoyl-CoA; 3-Hydroxypropanoate; (R)-Methylmalonyl-CoA; Methylmalonate; 2-Methylcitrate; beta-Alanyl-CoA; Propanoyl phosphate; (Z)-But-2-ene-1,2,3-tricarboxylate; (2S,3R)-3-Hydroxybutane-1,2,3-tricarboxylate; Hydroxyacetone; 3-Hydroxypropionyl-CoA; Propane-1-ol; Propionyladenylate; 2-Hydroxybutanoic acid; 3-Oxopropionyl-CoA; (S)-Methylmalonate semialdehyde; Enzyme N6-(lipoyl)lysine; Enzyme N6-(dihydrolipoyl)lysine; 2-(alpha-Hydroxypropyl)thiamine diphosphate; Enzyme N6-(S-propyldihydrolipoyl)lysine; 2-Methyl-trans-aconitate

This pathway is Propanoate metabolism - Enterococcus raffinosus.
KEGG pathway eraf00640
Class: Metabolism > Carbohydrate metabolism

Related pathways
* Glycolysis / Gluconeogenesis; Citrate cycle (TCA cycle); Glycine, serine and threonine metabolism; Cysteine and methionine metabolism; Valine, leucine and isoleucine degradation; Pyruvate metabolism; C5-Branched dibasic acid metabolism; Pantothenate and CoA biosynthesis
